Glyoxylate cycle in Amycolatopsis balhimycina DSM 5908

Class: Carbohydrate metabolism. Proteins placed by automatic annotation (unreviewed entries).

Sub-pathway: (S)-malate from isocitrate
Step 2 of 2: malate synthase (EC 2.3.3.9). Genes: DMA12_25955 (A0A428WCZ5), aceB (DMA12_17230, A0A428WLI1)
  glyoxylate + acetyl-CoA + H2O = (S)-malate + CoA + H(+) [RHEA:18181]
